Target: Tmem106b
Organism: Rattus norvegicus (translated from human by orthology)
Evidence: text mining, prediction, high-throughput screens or automatic expansion of pathway diagrams; not curated as such by hand
Identifier: Q6AYA5
Protein name: Transmembrane protein 106B

Text-mined or predicted regulation:
- E2f4 regulates transcription of Tmem106b [HTRIdb, PAZAR, DoRothEA confidence D; PMID 17531812]
- Transcription factors without a cited paper, each regulates transcription of Tmem106b: A0A8I5ZMQ8, Ets1, Foxa1, Gata2, Hnf4a, Mitf, Prdm14, Tal1, Tfap2c [PAZAR, DoRothEA confidence D]; Gata3 [HOCOMOCO, JASPAR, PAZAR, DoRothEA confidence C]; Prdm1 [ReMap, DoRothEA confidence D]